MapMan bin: Cell cycle > mitosis and meiosis > meiotic recombination > meiotic double strand break processing > MRE11-RAD50-NBS1 (MRN) complex > NBS1 component
Species: Arabidopsis thaliana
Database: MapMan bin assignment (Mercator4 X4, Ensembl Plants 39)
Identifier: 13.3.6.3.1.3
Parent bin: Cell cycle > mitosis and meiosis > meiotic recombination > meiotic double strand break processing > MRE11-RAD50-NBS1 (MRN) complex

Genes assigned to this bin (1):
- NBS1 (nijmegen breakage syndrome 1)
